FoF1-type ATP synthase in Agreia COWG

Genome GCF_904528075.1 (Actinomycetota); 8 of 12 orthologous groups present.

- AtpA, FoF1-type ATP synthase, alpha subunit (COG0056; EC 7.1.2.2): AGREI_RS08890 (WP_202562875.1, 545 aa)
  ATP + H2O + 4 H(+)(in) = ADP + phosphate + 5 H(+)(out)
- AtpD, FoF1-type ATP synthase, beta subunit (COG0055; EC 7.1.2.2): AGREI_RS08880 (WP_202562873.1, 487 aa)
  ATP + H2O + 4 H(+)(in) = ADP + phosphate + 5 H(+)(out)
- AtpG, FoF1-type ATP synthase, gamma subunit (COG0224; EC 7.1.2.2): AGREI_RS08885 (WP_202562874.1, 299 aa)
  ATP + H2O + 4 H(+)(in) = ADP + phosphate + 5 H(+)(out)
- AtpH, FoF1-type ATP synthase, delta subunit (COG0712; EC 7.1.2.2): AGREI_RS08895 (WP_202562876.1, 265 aa)
  ATP + H2O + 4 H(+)(in) = ADP + phosphate + 5 H(+)(out)
- AtpC, FoF1-type ATP synthase, epsilon subunit (COG0355; EC 7.1.2.2): AGREI_RS08875 (WP_202562872.1, 87 aa)
  ATP + H2O + 4 H(+)(in) = ADP + phosphate + 5 H(+)(out)
- AtpB, FoF1-type ATP synthase, membrane subunit a (COG0356; EC 7.1.2.2): AGREI_RS08910 (WP_202567368.1, 265 aa)
  ATP + H2O + 4 H(+)(in) = ADP + phosphate + 5 H(+)(out)
- AtpF, FoF1-type ATP synthase, membrane subunit b or b' (COG0711; EC 7.1.2.2): AGREI_RS08900 (WP_202562877.1, 189 aa)
  ATP + H2O + 4 H(+)(in) = ADP + phosphate + 5 H(+)(out)
- AtpE, FoF1-type ATP synthase, membrane subunit c/Archaeal/vacuolar-type H+-ATPase, subunit K (COG0636; EC 7.1.2.2): AGREI_RS08905 (WP_202562878.1, 78 aa)
  ATP + H2O + 4 H(+)(in) = ADP + phosphate + 5 H(+)(out)
Not found in this genome: AtpI (COG3312), AtpZ (COG5336), Atp1 (COG5756), AtpR (COG5757)
